# Cell cycle - yeast - Colletotrichum destructivum
KEGG pathway cdet04111
Organism: Colletotrichum destructivum (Eukaryotes > Fungi > Ascomycetes > Sordariomycetes)
Projected from a reference pathway through KEGG orthologs, so not all of it need apply to this organism.
Class: Cellular Processes > Cell growth and death

Interactions and regulation (reference wiring, genes placed by orthology):
* Key: -> activation, -| inhibition, => induced expression, =| repressed expression, --- binding, -+- dissociation, ..> indirect effect, -/- lost interaction, ... state change.
* CDEST_09916 -> CDEST_10768 (phosphorylation)
* CDEST_10768 -+- the complex of CDEST_14172 + CDEST_12189
* the complex of CDEST_14172 + CDEST_12189 -> the complex of CDEST_14172 + CDEST_12189 + CDEST_05220
* the complex of CDEST_14172 + CDEST_12189 + CDEST_05220 -| the complex of CDEST_10374 group (CDEST_10374, CDEST_03271, CDEST_00495, CDEST_01036, CDEST_14589, CDEST_04617, CDEST_04860, CDEST_07501, CDEST_12564) + CDEST_12189
* the complex of CDEST_10374 group + CDEST_12189 -| CDEST_14680 (ubiquitination)
* CDEST_12344 --- CDEST_03151
* the complex of CDEST_00673/CDEST_05126/CDEST_00859 + CDEST_00921/CDEST_13103 -| CDEST_02767 (ubiquitination)
* CDEST_02767 --- CDEST_10139 group (CDEST_10139, CDEST_04632, CDEST_02890, CDEST_05311, CDEST_06360, CDEST_06881)
* CDEST_10139 group --- CDEST_04856 group (CDEST_04856, CDEST_02609, CDEST_02988, CDEST_14081, CDEST_05064, CDEST_05504)
* the complex of CDEST_03085 + CDEST_05220 -> CDEST_12189 (phosphorylation)
* CDEST_05220 -> the complex of CDEST_14172 + CDEST_12189 + CDEST_05220
* CDEST_03006 -| CDEST_04964
* CDEST_08852 ..> the complex of CDEST_00812 + CDEST_08851
* CDEST_08852 -> CDEST_02767 (phosphorylation)
* CDEST_09598 -> CDEST_08852 (dephosphorylation)
* CDEST_12314 --- CDEST_08852
* CDEST_00681 -| the complex of CDEST_01179 + CDEST_14678 + CDEST_02993 + CDEST_05010
* CDEST_08428 --- CDEST_04856 group
* the complex of CDEST_11184 + CDEST_03995 -> CDEST_04856 group (phosphorylation)
* the complex of CDEST_00673/CDEST_05126/CDEST_00859 + CDEST_01840 -| CDEST_13693 (ubiquitination)
* CDEST_13693 -| the complex of CDEST_08852 + CDEST_10114 (phosphorylation)
* CDEST_06916 -| CDEST_13693 (phosphorylation)
* the complex of CDEST_10374 group + CDEST_14680 -| CDEST_10114 (ubiquitination)
* the complex of CDEST_08209 + CDEST_06438 -> CDEST_03226 (phosphorylation)
* CDEST_03226 -> CDEST_14680 (dephosphorylation)

Genes:
* CDEST_03085 (87939588): checkpoint serine/threonine-protein kinase [K02178; EC 2.7.11.1]
* CDEST_05220 (87941723): cell cycle arrest protein BUB3 [K02180]
* CDEST_04856 (87941359): DNA replication licensing factor MCM5 [K02209; EC 5.6.2.3]
* CDEST_02609 (87939112): DNA replication licensing factor MCM7 [K02210; EC 5.6.2.3]
* CDEST_02988 (87939491): DNA replication licensing factor MCM4 [K02212; EC 5.6.2.3]
* CDEST_02767 (87939270): cell division control protein 6 [K02213]
* CDEST_03995 (87940498): cell division control protein 7 [K02214; EC 2.7.11.1]
* CDEST_12484 (87948984): serine/threonine-protein kinase CHEK1 [K02216; EC 2.7.11.1]
* CDEST_12314 (87948814): cyclin-dependent kinase regulatory subunit CKS1 [K02219]
* CDEST_11184 (87947684): regulatory subunit for Cdc7p protein kinase [K02309]
* CDEST_00681 (87937184): (RefSeq) Putative peptidase C50, separase, tetratricopeptide-like helical domain superfamily [K02365; EC 3.4.22.49]
* CDEST_06916 (87943419): type II protein arginine methyltransferase [K02516; EC 2.1.1.320]
* CDEST_14172 (87950672): mitotic spindle assembly checkpoint protein MAD2 [K02537]
* CDEST_14081 (87950581): DNA replication licensing factor MCM2 [K02540; EC 5.6.2.3]
* CDEST_05064 (87941567): DNA replication licensing factor MCM3 [K02541; EC 5.6.2.3]
* CDEST_05504 (87942007): DNA replication licensing factor MCM6 [K02542; EC 5.6.2.3]
* CDEST_09598 (87946101): M-phase inducer tyrosine phosphatase [K02555; EC 3.1.3.48]
* CDEST_10139 (87946641): origin recognition complex subunit 1 [K02603]
* CDEST_04632 (87941135): origin recognition complex subunit 2 [K02604]
* CDEST_02890 (87939393): origin recognition complex subunit 3 [K02605]
* CDEST_05311 (87941814): origin recognition complex subunit 4 [K02606]
* CDEST_06360 (87942863): origin recognition complex subunit 5 [K02607]
* CDEST_06881 (87943384): origin recognition complex subunit 6 [K02608]
* CDEST_12344 (87948844): cell cycle checkpoint protein [K02830; EC 3.1.11.2]
* CDEST_00673 (87937176): S-phase kinase-associated protein 1 [K03094]
* CDEST_13693 (87950193): mitosis inhibitor protein kinase SWE1 [K03114; EC 2.7.11.1]
* CDEST_05126 (87941629): cullin 1 [K03347]
* CDEST_10374 (87946876): anaphase-promoting complex subunit 1 [K03348]
* CDEST_03271 (87939774): anaphase-promoting complex subunit 2 [K03349]
* CDEST_00495 (87936998): anaphase-promoting complex subunit 3 [K03350]
* CDEST_01036 (87937539): anaphase-promoting complex subunit 4 [K03351]
* CDEST_14589 (87951089): anaphase-promoting complex subunit 5 [K03352]
* CDEST_04617 (87941120): anaphase-promoting complex subunit 6 [K03353]
* CDEST_04860 (87941363): anaphase-promoting complex subunit 8 [K03355]
* CDEST_07501 (87944004): anaphase-promoting complex subunit 10 [K03357]
* CDEST_12564 (87949064): anaphase-promoting complex subunit 11 [K03358]
* CDEST_15098 (87951598): F-box and leucine-rich repeat protein GRR1 [K03360]
* CDEST_00921 (87937424): F-box and WD-40 domain protein CDC4 [K03361]
* CDEST_13103 (87949603): F-box and WD-40 domain protein CDC4 [K03361]
* CDEST_12189 (87948689): cell division cycle 20, cofactor of APC complex [K03363]
* CDEST_14680 (87951180): cell division cycle 20-like protein 1, cofactor of APC complex [K03364]
* CDEST_01045 (87937548): serine/threonine-protein phosphatase 2A regulatory subunit A [K03456]
* CDEST_00859 (87937362): E3 ubiquitin-protein ligase RBX1 [K03868; EC 2.3.2.32]
* CDEST_10126 (87946628): serine/threonine-protein phosphatase 2A regulatory subunit B [K04354]
* CDEST_03406 (87939909): mitogen-activated protein kinase 1/3 [K04371; EC 2.7.11.24]
* CDEST_05364 (87941867): serine/threonine-protein phosphatase 2A catalytic subunit [K04382; EC 3.1.3.16]
* CDEST_08852 (87945355): cyclin-dependent kinase [K04563; EC 2.7.11.22]
* CDEST_08428 (87944931): cell division control protein 45 [K06628]
* CDEST_14678 (87951178): structural maintenance of chromosome 1 [K06636]
* CDEST_03226 (87939729): cell division cycle 14 [K06639; EC 3.1.3.16, 3.1.3.48]
* CDEST_03006 (87939509): serine/threonine-protein kinase CHEK2 [K06641; EC 2.7.11.1]
* CDEST_00812 (87937315): negative regulator of the PHO system [K06655; EC 2.7.11.22]
* CDEST_08851 (87945354): PHO85 cyclin-1 [K06656]
* CDEST_04997 (87941500): G2/mitotic-specific cyclin 3/4 [K06659]
* CDEST_03151 (87939654): cell cycle checkpoint protein [K06662]
* CDEST_01179 (87937682): structural maintenance of chromosome 3 (chondroitin sulfate proteoglycan 6) [K06669]
* CDEST_02993 (87939496): cohesin complex subunit SCC1 [K06670]
* CDEST_05010 (87941513): cohesin complex subunit SA-1/2 [K06671]
* CDEST_11049 (87947549): cohesin loading factor subunit SCC2 [K06672]
* CDEST_05309 (87941812): structural maintenance of chromosome 2 [K06674]
* CDEST_10250 (87946752): structural maintenance of chromosome 4 [K06675]
* CDEST_02999 (87939502): condensin complex subunit 2 [K06676]
* CDEST_03994 (87940497): condensin complex subunit 1 [K06677]
* CDEST_10768 (87947268): mitotic spindle assembly checkpoint protein MAD1 [K06679]
* CDEST_08209 (87944712): cell cycle protein kinase DBF2 [K06684; EC 2.7.11.-]
* CDEST_06438 (87942941): MOB kinase activator 1 [K06685]
* CDEST_09916 (87946418): serine/threonine-protein kinase TTK/MPS1 [K08866; EC 2.7.12.1]
* CDEST_04964 (87941467): regulatory factor X 1/2/3 [K09173]
* CDEST_01840 (87938343): F-box and WD-40 domain protein MET30 [K10259]
* CDEST_13866 (87950366): mediator of replication checkpoint protein 1 [K11272]
* CDEST_08249 (87944752): pheromone receptor transcription factor [K12412]
* CDEST_13984 (87950484): dual specificity tyrosine-phosphorylation-regulated kinase 2/3/4 [K18669; EC 2.7.12.1]
* CDEST_10114 (87946616): G2/mitotic-specific cyclin 2 [K23469]
